A KEGG organism pathway
Organism: Marivirga tractuosa (Prokaryotes > Bacteria > Bacteroidota > Marivirga)
Genes are placed on KEGG's reference pathway by orthology. The organism may not use every step.

[Reactions]
L-Aspartate => 4-Phospho-L-aspartate. ATP + L-Aspartate <=> ADP + 4-Phospho-L-aspartate (R00480, EC 2.7.2.4). Catalysed by aspartate kinase: Ftrac_2847, Ftrac_2507; bifunctional aspartokinase / homoserine dehydrogenase 1: Ftrac_2862.
Sulfate => Adenylyl sulfate. ATP + Sulfate <=> Diphosphate + Adenylyl sulfate (R00529, EC 2.7.7.4). Catalysed by sulfate adenylyltransferase subunit 1: Ftrac_2437; sulfate adenylyltransferase subunit 2: Ftrac_2435.
Pyruvate + L-Aspartate 4-semialdehyde => (2S,4S)-4-Hydroxy-2,3,4,5-tetrahydrodipicolinate. L-Aspartate 4-semialdehyde + Pyruvate <=> (2S,4S)-4-Hydroxy-2,3,4,5-tetrahydrodipicolinate + H2O (R10147, EC 4.3.3.7). Catalysed by 4-hydroxy-tetrahydrodipicolinate synthase: Ftrac_0816.
(2S,4S)-4-Hydroxy-2,3,4,5-tetrahydrodipicolinate => 2,3,4,5-Tetrahydrodipicolinate. 2,3,4,5-Tetrahydrodipicolinate + NAD+ + H2O <=> (2S,4S)-4-Hydroxy-2,3,4,5-tetrahydrodipicolinate + NADH + H+ (R04198, EC 1.17.1.8). Catalysed by 4-hydroxy-tetrahydrodipicolinate reductase: Ftrac_3752.
(2S,4S)-4-Hydroxy-2,3,4,5-tetrahydrodipicolinate => 2,3,4,5-Tetrahydrodipicolinate. 2,3,4,5-Tetrahydrodipicolinate + NADP+ + H2O <=> (2S,4S)-4-Hydroxy-2,3,4,5-tetrahydrodipicolinate + NADPH + H+ (R04199, EC 1.17.1.8). Catalysed by 4-hydroxy-tetrahydrodipicolinate reductase: Ftrac_3752.

[Other genes on the map]
Ftrac_2138: aspartate-semialdehyde dehydrogenase [K00133; EC 1.2.1.11]

Name of this pathway: Monobactam biosynthesis - Marivirga tractuosa
KEGG pathway mtt00261
Class: Metabolism > Biosynthesis of other secondary metabolites
